Organism: Candidatus Methylomirabilis oxyfera, genome GCA_000091165.1 (Other_Bacteria); 5 of 11 orthologous groups of one pathway present.

- SsnA, Cytosine deaminase (COG0402; EC 3.5.4.1): DAMO_2575 (CBE69648.1, 425 aa), DAMO_2637 (CBE69710.1, 441 aa)
  cytosine + H2O + H(+) = uracil + NH4(+)
- PyrR, Uracil phosphoribosyltransferase (COG2065; EC 2.4.2.9): DAMO_2137 (CBE69187.1, 192 aa)
  UMP + diphosphate = 5-phospho-alpha-D-ribose 1-diphosphate + uracil
- Udk, Uridine kinase (COG0572; EC 2.7.1.48): DAMO_2653 (CBE69726.1, 328 aa)
  (1) uridine + ATP = UMP + ADP + H(+). (2) cytidine + ATP = CMP + ADP + H(+)
- NrdA, Ribonucleotide reductase alpha subunit (COG0209; EC 1.17.4.1): DAMO_1179 (CBE68239.1, 1196 aa)
  a 2'-deoxyribonucleoside 5'-diphosphate + [thioredoxin]-disulfide + H2O = a ribonucleoside 5'-diphosphate + [thioredoxin]-dithiol
- URH1, Pyrimidine-specific ribonucleoside hydrolase (COG1957; EC 3.2.2.8): DAMO_2805 (CBE69878.1, 328 aa)
  a pyrimidine ribonucleoside + H2O = a pyrimidine nucleobase + D-ribose
Not found in this genome: Cdd (COG0295), Upp (COG0035), DeoA (COG0213), NrdB (COG0208), Tdk (COG1435), Udp (COG2820)

Pathway or system: Pyrimidine salvage.
